A KEGG organism pathway
Organism: Simiduia litorea (Prokaryotes > Bacteria > other Gammaproteobacteria > Simiduia)
Derived from the reference map by orthology, which does not show that the pathway is active here.
Only part of this genome's gene assignments is listed here.

Reaction sequence 1:
Step 1: L-Serine <=> O-Acetyl-L-serine. L-Serine + Acetyl-CoA <=> O-Acetyl-L-serine + CoA (R00586, EC 2.3.1.30). Catalysed by serine O-acetyltransferase: cysE_1 (R50072_29050), cysE_2 (R50072_35140).
Step 2: O-Acetyl-L-serine + Hydrogen sulfide => L-Cysteine. O-Acetyl-L-serine + Hydrogen sulfide <=> L-Cysteine + Acetate (R00897, EC 2.5.1.47). Catalysed by cysteine synthase: cysK (R50072_09650).

Reaction sequence 2 (genes listed for only part of it):
Step 1: L-Aspartate => 4-Phospho-L-aspartate. ATP + L-Aspartate <=> ADP + 4-Phospho-L-aspartate (R00480, EC 2.7.2.4). Catalysed by aspartate kinase: R50072_13440.
Step 2: 4-Phospho-L-aspartate => L-Aspartate 4-semialdehyde. L-Aspartate 4-semialdehyde + Orthophosphate + NADP+ <=> 4-Phospho-L-aspartate + NADPH + H+ (R02291, EC 1.2.1.11). Catalysed by aspartate-semialdehyde dehydrogenase: asd (R50072_15060).
Step 3: L-Aspartate 4-semialdehyde <=> L-Homoserine. Reaction R01773 or R01775.
Step 4: L-Homoserine <=> O-Succinyl-L-homoserine. Succinyl-CoA + L-Homoserine <=> CoA + O-Succinyl-L-homoserine (R01777, EC 2.3.1.46). Catalysed by homoserine O-acetyltransferase/O-succinyltransferase: R50072_35880.
Step 5: O-Succinyl-L-homoserine => L-Cystathionine. Reaction R03260.
Step 6: From the product of step 3: L-Homoserine => O-Phospho-L-homoserine. Reaction R01771.
Step 7: O-Phospho-L-homoserine => L-Cystathionine. Reaction R13363.
Step 8: L-Cystathionine => L-Homocysteine. Reaction R01286.
Step 9: L-Homocysteine => L-Methionine. 5-Methyltetrahydrofolate + L-Homocysteine <=> Tetrahydrofolate + L-Methionine (R00946, EC 2.1.1.13). Catalysed by 5-methyltetrahydrofolate--homocysteine methyltransferase: metH (R50072_17470). Alternatively: 5-Methyltetrahydropteroyltri-L-glutamate + L-Homocysteine <=> Tetrahydropteroyltri-L-glutamate + L-Methionine (R04405, EC 2.1.1.14). Catalysed by 5-methyltetrahydropteroyltriglutamate--homocysteine methyltransferase: metE (R50072_37560).

Reaction sequence 3 (genes listed for only part of it):
Step 1: L-Methionine => S-Adenosyl-L-methionine. Orthophosphate + Diphosphate + S-Adenosyl-L-methionine <=> ATP + L-Methionine + H2O (R00177, EC 2.5.1.6). Catalysed by S-adenosylmethionine synthetase: metK (R50072_36330).
Step 2: S-Adenosyl-L-methionine => S-Adenosyl-L-homocysteine. Reaction R04858.
Step 3: S-Adenosyl-L-homocysteine => L-Homocysteine. S-Adenosyl-L-homocysteine + H2O <=> Adenosine + L-Homocysteine (R00192, EC 3.13.2.1). Catalysed by adenosylhomocysteinase: ahcY (R50072_36340).
Step 4: L-Serine + L-Homocysteine => L-Cystathionine. Reaction R01290.

Further reactions:
* 5'-Methylthioadenosine => S-Methyl-5-thio-D-ribose 1-phosphate. 5'-Methylthioadenosine + Orthophosphate <=> Adenine + S-Methyl-5-thio-D-ribose 1-phosphate (R01402, EC 2.4.2.28). Catalysed by purine-nucleoside/S-methyl-5'-thioadenosine phosphorylase / adenosine deaminase: pgeF (R50072_09720).
* L-Methionine => Methanethiol. L-Methionine + H2O <=> Methanethiol + Ammonia + 2-Oxobutanoate (R00654, EC 4.4.1.11). Catalysed by methionine-gamma-lyase: megL (R50072_02260).
* 5'-Methylthioadenosine => 5'-S-Methyl-5'-thioinosine. 5'-Methylthioadenosine + H2O <=> 5'-S-Methyl-5'-thioinosine + Ammonia (R09660, EC 3.5.4.31). Catalysed by 5-methylthioadenosine/S-adenosylhomocysteine deaminase: R50072_19270.
* S-Inosyl-L-homocysteine => S-Adenosyl-L-homocysteine. S-Adenosyl-L-homocysteine + H2O <=> S-Inosyl-L-homocysteine + Ammonia (R00193, EC 3.5.4.28). Catalysed by 5-methylthioadenosine/S-adenosylhomocysteine deaminase: R50072_19270.
* L-Homoserine => O-Acetyl-L-homoserine. Acetyl-CoA + L-Homoserine <=> CoA + O-Acetyl-L-homoserine (R01776, EC 2.3.1.31). Catalysed by homoserine O-acetyltransferase/O-succinyltransferase: R50072_35880.
* 2-Oxobutanoate <=> (S)-2-Aminobutanoate. (S)-2-Aminobutanoate + 2-Oxoglutarate <=> 2-Oxobutanoate + L-Glutamate (R10991, EC 2.6.1.42). Catalysed by branched-chain amino acid aminotransferase: ilvE (R50072_37190).
* (S)-2-Aminobutanoate => gamma-L-Glutamyl-L-2-aminobutyrate. ATP + L-Glutamate + (S)-2-Aminobutanoate <=> ADP + Orthophosphate + gamma-L-Glutamyl-L-2-aminobutyrate (R10993, EC 6.3.2.2). Catalysed by glutamate---cysteine ligase: gshA (R50072_38550).
* 3-Sulfino-L-alanine => 3-Sulfinylpyruvate. 3-Sulfino-L-alanine + 2-Oxoglutarate <=> 3-Sulfinylpyruvate + L-Glutamate (R02619, EC 2.6.1.1). Catalysed by aspartate aminotransferase: R50072_28420.
* L-Cysteine <=> Mercaptopyruvate. L-Cysteine + 2-Oxoglutarate <=> Mercaptopyruvate + Glutamate (R00896, EC 2.6.1.1). Catalysed by aspartate aminotransferase: R50072_28420.
* L-Cysteate <=> 3-Sulfopyruvate. L-Cysteate + 2-Oxoglutarate <=> 3-Sulfopyruvate + L-Glutamate (R02433, EC 2.6.1.1). Catalysed by aspartate aminotransferase: R50072_28420.
* L-Cysteine <=> D-Cysteine (R00903, EC 5.1.1.10). Catalysed by amino-acid racemase: R50072_25050.
* D-Cysteine => Pyruvate. D-Cysteine + H2O <=> Hydrogen sulfide + Ammonia + Pyruvate (R01874, EC 4.4.1.15). Catalysed by D-cysteine desulfhydrase: R50072_17870.
* O-Phospho-L-serine <=> 3-Phosphonooxypyruvate. O-Phospho-L-serine + 2-Oxoglutarate <=> 3-Phosphonooxypyruvate + L-Glutamate (R04173, EC 2.6.1.52). Catalysed by phosphoserine aminotransferase: R50072_17960.
* O-Phospho-L-serine => L-Cysteine. O-Phospho-L-serine + Hydrogen sulfide <=> L-Cysteine + Orthophosphate (R07274, EC 2.5.1.47). Catalysed by cysteine synthase: cysK.
* O-Acetyl-L-serine => S-Sulfo-L-cysteine. O-Acetyl-L-serine + Thiosulfate <=> S-Sulfo-L-cysteine + Acetate (R03132, EC 2.5.1.144). Catalysed by S-sulfo-L-cysteine synthase (O-acetyl-L-serine-dependent): cysM (R50072_18430).
* (2R)-3-Sulfolactate <=> 3-Sulfopyruvate. (2R)-3-Sulfolactate + NAD+ <=> 3-Sulfopyruvate + NADH + H+ (R07136, EC 1.1.1.37). Catalysed by malate dehydrogenase: R50072_17830.

This pathway is Cysteine and methionine metabolism - Simiduia litorea.
KEGG pathway slio00270
Class: Metabolism > Amino acid metabolism

Cysteine and methionine are sulfur-containing amino acids. Cysteine is synthesized from serine through different pathways in different organism groups. In bacteria and plants, cysteine is converted from serine (via acetylserine) by transfer of hydrogen sulfide. In animals, methionine-derived homocysteine is used as sulfur source and its condensation product with serine (cystathionine) is converted to cysteine. Cysteine is metabolized to pyruvate in multiple routes. Methionine is an essential amino acid, which animals cannot synthesize. In bacteria and plants, methionine is synthesized from aspartate. S-Adenosylmethionine (SAM), synthesized from methionine and ATP, is a methyl group donor in many important transfer reactions including DNA methylation for regulation of gene expression. SAM may also be used to regenerate methionine in the methionine salvage pathway.

Modules complete in this genome:
* Cysteine biosynthesis, serine => cysteine (M00021)
